Organism: Oceanidesulfovibrio marinus CS1, genome GCF_013085545.1 (Thermodesulfobacteriota); 36 of 67 orthologous groups of one pathway present.

- DusA, tRNA-dihydrouridine synthase (COG0042; EC 1.3.1.91): E8L03_RS12370 (WP_244963520.1, 329 aa)
- MiaA, tRNA A37 N6-isopentenylltransferase MiaA (COG0324; EC 2.5.1.75): E8L03_RS00830 (WP_171266297.1, 306 aa)
- MiaB, tRNA A37 methylthiotransferase MiaB (COG0621; EC 2.8.4.3): E8L03_RS15195 (WP_171267791.1, 464 aa), E8L03_RS17915 (WP_235896574.1, 488 aa), E8L03_RS19160 (WP_171268226.1, 438 aa)
- TsaB, tRNA A37 threonylcarbamoyladenosine modification protein TsaB (COG1214): E8L03_RS09610 (WP_171267223.1, 278 aa)
- TsaC, tRNA A37 threonylcarbamoyladenosine synthetase subunit TsaC/SUA5/YrdC (COG0009; EC 2.7.7.87): E8L03_RS00765 (WP_171266286.1, 218 aa)
- TsaD, tRNA A37 threonylcarbamoyltransferase TsaD (COG0533; EC 2.3.1.234): E8L03_RS04465 (WP_171266680.1, 364 aa)
- TsaE, tRNA A37 threonylcarbamoyladenosine biosynthesis protein TsaE (COG0802): E8L03_RS04355 (WP_171266671.1, 185 aa)
- TrmD, tRNA G37 N-methylase TrmD (COG0336; EC 2.1.1.228): E8L03_RS09810 (WP_171267242.1, 452 aa)
- MnmA, tRNA U34 2-thiouridine synthase MnmA/TrmU, contains the PP-loop ATPase domain (COG0482; EC 2.8.1.13): E8L03_RS19165 (WP_244963584.1, 357 aa), E8L03_RS19475 (WP_144307176.1, 344 aa)
- MnmE, tRNA U34 5-carboxymethylaminomethyl modifying GTPase MnmE/TrmE (COG0486): E8L03_RS07685 (WP_171267001.1, 496 aa)
- MnmG, tRNA U34 5-carboxymethylaminomethyl modifying enzyme MnmG/GidA (COG0445): E8L03_RS03520 (WP_171266589.1, 634 aa)
- PcnB, tRNA nucleotidyltransferase/poly(A) polymerase (COG0617; EC 2.7.7.72): E8L03_RS03845 (WP_144234557.1, 917 aa), E8L03_RS04555 (WP_171266689.1, 383 aa), E8L03_RS14685 (WP_144234131.1, 439 aa)
- QueA, S-adenosylmethionine:tRNA-ribosyltransferase-isomerase (queuine synthetase) (COG0809; EC 2.4.99.17): E8L03_RS14330 (WP_171267701.1, 358 aa)
- QueD, 6-pyruvoyl-tetrahydropterin synthase (COG0720; EC 4.1.2.50): E8L03_RS07820 (WP_171267017.1, 127 aa)
- QueG, Epoxyqueuosine reductase QueG (queuosine biosynthesis) (COG1600; EC 1.17.99.6): E8L03_RS17845 (WP_144305119.1, 242 aa)
- Gcd14, tRNA A58 N-methylase Trm61 (COG2519; EC 2.1.1.220): E8L03_RS17200 (WP_144305230.1, 312 aa)
- SpoU, tRNA G18 (ribose-2'-O)-methylase SpoU (COG0566; EC 2.1.1.34): E8L03_RS01160 (WP_144234867.1, 200 aa), E8L03_RS14295 (WP_244963534.1, 256 aa)
- TadA, tRNA(Arg) A34 adenosine deaminase TadA (COG0590; EC 3.5.4.33): E8L03_RS03400 (WP_244963649.1, 164 aa), E8L03_RS15400 (WP_244963540.1, 156 aa)
- RluF, tRNA(Tyr)-35 pseudouridylate synthase RluF (COG1187): E8L03_RS03800 (WP_171266621.1, 252 aa)
- Tgt, Queuine/archaeosine tRNA-ribosyltransferase (COG0343; EC 2.4.2.29): E8L03_RS17345 (WP_171268029.1, 381 aa)
- TilS, tRNA(Ile)-lysidine synthase TilS/MesJ or tRNA-C32 2-thiocytidine synthase TtcA (COG0037; EC 6.3.4.19;EC 2.8.1.-): E8L03_RS04250 (WP_171266663.1, 346 aa), E8L03_RS16315 (WP_171267935.1, 249 aa), E8L03_RS16580 (WP_144307217.1, 303 aa)
- Trm4, tRNA-C34 or C48 C5-methylase Trm4/Trm9 (COG0144; EC:2.1.1.229;EC 2.1.1.-): E8L03_RS14425 (WP_171267710.1, 455 aa), E8L03_RS15290 (WP_171267799.1, 430 aa)
- Trm7, tRNA-C32/G34 (ribose-2'-O)-methylase Trm7 (COG0293; EC 2.1.1.205): E8L03_RS20820 (WP_144305019.1, 200 aa)
- TrmA, tRNA/tmRNA/rRNA uracil-C5-methylase, TrmA/RlmC/RlmD family (COG2265; EC 2.1.1.35;EC 2.1.1.189;EC 2.1.1.190): E8L03_RS08430 (WP_171267085.1, 472 aa)
- TrmFO, Folate-dependent tRNA-U54 methylase TrmFO/GidA (COG1206; EC 2.1.1.74): E8L03_RS09215 (WP_171267181.1, 458 aa)
- TrmJ, tRNA-C32,U32 (ribose-2'-O)-methylase TrmJ or a related methyltransferase (COG0565; EC 2.1.1.200): E8L03_RS17305 (WP_144305210.1, 254 aa)
- CmoB, tRNA-U34 carboxymethyltransferase CmoB (COG0500; EC 2.5.1.-): E8L03_RS10995 (WP_171267370.1, 253 aa)
- CmoM, tRNA-U34 5-carboxymethoxyuridine methylase CmoM (COG2227; EC:2.1.1.-): E8L03_RS01255 (WP_171266345.1, 323 aa), E8L03_RS13030 (WP_144234425.1, 219 aa), E8L03_RS19635 (WP_171268277.1, 298 aa), E8L03_RS21075 (WP_171266343.1, 391 aa)
- TapT, tRNA-U47 aminocarboxypropyltransferase TapT (COG1187; EC:2.5.1.25): E8L03_RS03800 (WP_171266621.1, 252 aa)
- TrmL, tRNA(Leu) C34 or U34 (ribose-2'-O)-methylase TrmL, contains SPOUT domain (COG0219; EC 2.1.1.207): E8L03_RS06290 (WP_171266859.1, 156 aa)
- TrmN6, tRNA1(Val) A37 N6-methylase TrmN6 (COG4123; EC 2.1.1.223): E8L03_RS06455 (WP_144306204.1, 258 aa), E8L03_RS10220 (WP_171267282.1, 308 aa)
- TrmO, tRNA (Thr-GGU) A37 N6-methylase (COG1720; EC 2.1.1.-): E8L03_RS11320 (WP_144305374.1, 141 aa), E8L03_RS11910 (WP_144305462.1, 168 aa), E8L03_RS12820 (WP_144306797.1, 149 aa), E8L03_RS19950 (WP_144306853.1, 173 aa)
- TrmR, tRNA 5-hydroxyU34 O-methylase TrmR/YrrM (COG4122; EC 2.1.1.-): E8L03_RS03815 (WP_171266623.1, 220 aa), E8L03_RS20085 (WP_171268321.1, 197 aa)
- TruA, tRNA-U38,U39,U40 pseudouridine synthase TruA (COG0101; EC 5.4.99.12): E8L03_RS14210 (WP_144234217.1, 270 aa)
- TruB, tRNA-U55 pseudouridine synthase TruB (COG0130; EC 5.4.99.25): E8L03_RS17570 (WP_244963561.1, 315 aa)
- Tyw1, Wyosine [tRNA(Phe)-imidazoG37] synthetase (COG0731; EC 4.1.3.44): E8L03_RS17195 (WP_171268012.1, 329 aa)
Not found in this genome: MiaE (COG4445), TcdA (COG1179), Bud32 (COG3642), Pcc1 (COG2892), Trm11 (COG1041), TrmB (COG0220), MnmC (COG4121), QueC (COG0603), QueE (COG0602), QueFC (COG0780), CCA1 (COG1746), Cgi121 (COG1617), Pus10 (COG1258), SEN2 (COG1676), SelU (COG2603), Tan1 (COG1818), Thg1 (COG4021), TiaS (COG1571), TmcA (COG1444), TmcAL (COG1323), Trl1 (COG5324), Trm5 (COG2520), Dcm (COG0270), TrmK (COG2384), TrmY (COG1901), Trm1 (COG1867), Trm10 (COG2419), Trm14 (COG0116), TruD (COG0585), Tyw3 (COG1590),  (COG2117)

Pathway or system: tRNA modification.
